Pathway: Nucleotide excision repair - Phaethon lepturus (White-tailed tropicbird)
KEGG pathway plet03420
Organism: Phaethon lepturus (White-tailed tropicbird) (Eukaryotes > Animals > Birds > other Neoaves)
Derived from the reference map by orthology, which does not show that the pathway is active here.
Class: Genetic Information Processing > Replication and repair

[Genes]
CUL4A (104626478): LOW QUALITY PROTEIN: cullin-4A [K10609]
CUL4B (104622597): cullin-4B [K10609]
DDB1 (104628809): DNA damage-binding protein 1 [K10610]
DDB2 (104625110): DNA damage-binding protein 2 isoform X1 [K10140]
XPC (104623795): DNA repair protein complementing XP-C cells [K10838]
104623327: UV excision repair protein RAD23 homolog B-like [K10839]
104618729: centrin-2 [K10840]
104616475: DNA excision repair protein ERCC-6-like [K10841]
UVSSA (104624049): UV-stimulated scaffold protein A [K23720]
POLR2B (104627911): DNA-directed RNA polymerase II subunit RPB2 [K03010; EC 2.7.7.6]
POLR2C (104614762): DNA-directed RNA polymerase II subunit RPB3 [K03011]
POLR2D (104615447): DNA-directed RNA polymerase II subunit RPB4 [K03012]
POLR2E (104617282): DNA-directed RNA polymerases I, II, and III subunit RPABC1 [K03013]
POLR2F (104620280): DNA-directed RNA polymerases I, II, and III subunit RPABC2 [K03014]
POLR2H (104622089): DNA-directed RNA polymerases I, II, and III subunit RPABC3 isoform X1 [K03016]
POLR2I (104614683): DNA-directed RNA polymerase II subunit RPB9 [K03017]
POLR2K (104615641): DNA-directed RNA polymerases I, II, and III subunit RPABC4 [K03009]
POLR2J (104621715): DNA-directed RNA polymerase II subunit RPB11-a [K03008]
POLR2M (104618346): protein GRINL1A [K21987]
CDK7 (104620831): cyclin-dependent kinase 7 [K02202; EC 2.7.11.22, 2.7.11.23]
MNAT1 (104613608): CDK-activating kinase assembly factor MAT1 [K10842]
ERCC3 (104627451): LOW QUALITY PROTEIN: TFIIH basal transcription factor complex helicase XPB subunit [K10843; EC 5.6.2.4]
GTF2H5 (104616325): general transcription factor IIH subunit 5 [K10845]
GTF2H1 (104628634): general transcription factor IIH subunit 1 [K03141]
104613889: general transcription factor IIH subunit 2 [K03142]
GTF2H3 (104614388): general transcription factor IIH subunit 3 [K03143]
ERCC5 (104616348): DNA repair protein complementing XP-G cells [K10846]
XPA (104616165): DNA repair protein complementing XP-A cells [K10847]
RPA1 (104619819): replication protein A 70 kDa DNA-binding subunit [K07466]
RPA2 (104627888): replication protein A 32 kDa subunit [K10739]
RPA3 (104614558): replication protein A 14 kDa subunit [K10740]
ERCC4 (104619579): DNA repair endonuclease XPF [K10848; EC 3.1.-.-]
ERCC1 (104628720): DNA excision repair protein ERCC-1 [K10849]
POLD2 (104627999): DNA polymerase delta subunit 2 [K02328]
POLD3 (104613648): DNA polymerase delta subunit 3 [K03504]
POLE (104622100): DNA polymerase epsilon catalytic subunit A [K02324; EC 2.7.7.7]
POLE2 (104623052): DNA polymerase epsilon subunit 2 [K02325; EC 2.7.7.7]
POLE3 (104627736): DNA polymerase epsilon subunit 3 [K02326; EC 2.7.7.7]
PCNA (104615271): proliferating cell nuclear antigen [K04802]
RFC1 (104622982): replication factor C subunit 1 [K10754]
RFC4 (104617531): replication factor C subunit 4 [K10755]
RFC2 (104618125): replication factor C subunit 2 [K10755]
RFC5 (104620652): replication factor C subunit 5 [K10756]
RFC3 (104626761): replication factor C subunit 3 [K10756]
